Organism: Yersinia thracica. Proteins placed by automatic annotation (unreviewed entries).

Sub-pathway: pyridoxine 5'-phosphate from D-erythrose 4-phosphate
Step 1 of 5: erythrose-4-phosphate dehydrogenase (EC 1.2.1.72). Genes: epd (ERS008472_01829, A0A0T9PFG0)
  D-erythrose 4-phosphate + NAD(+) + H2O = 4-phospho-D-erythronate + NADH + 2 H(+) [RHEA:12056]
Step 2 of 5: 4-phosphoerythronate dehydrogenase (EC 1.1.1.290). Genes: pdxB (ERS008472_00955, A0A0T9NQF3)
  4-phospho-D-erythronate + NAD(+) = (R)-3-hydroxy-2-oxo-4-phosphooxybutanoate + NADH + H(+) [RHEA:18829]
Step 3 of 5: phosphoserine transaminase (EC 2.6.1.52). Genes: serC (ERS008472_03838, A0A0T9QX85)
  O-phospho-L-serine + 2-oxoglutarate = 3-phosphooxypyruvate + L-glutamate [RHEA:14329]
  4-(phosphooxy)-L-threonine + 2-oxoglutarate = (R)-3-hydroxy-2-oxo-4-phosphooxybutanoate + L-glutamate [RHEA:16573]
Step 4 of 5: 4-hydroxythreonine-4-phosphate dehydrogenase (EC 1.1.1.262). Genes: pdxA (ERS008472_01745, A0A0T9PBI1)
  4-(phosphooxy)-L-threonine + NAD(+) = 3-amino-2-oxopropyl phosphate + CO2 + NADH [RHEA:32275]
Step 5 of 5: pyridoxine 5'-phosphate synthase (EC 2.6.99.2). Genes: pdxJ (ERS008472_03302, A0A0T9NFE0)
  3-amino-2-oxopropyl phosphate + 1-deoxy-D-xylulose 5-phosphate = pyridoxine 5'-phosphate + phosphate + 2 H2O + H(+) [RHEA:15265]

Pathway: pyridoxine 5'-phosphate biosynthesis (cofactor biosynthesis) in Yersinia thracica.
